Organism: Mus musculus
Source: Rat Genome Database disease ontology annotations
Evidence codes: ISO sequence orthology

Genes annotated directly (1):
- Bach2 (BTB and CNC homology, basic leucine zipper transcription factor 2): ISO from OMIM; ISO from ClinVar PMID:25741868

Disease: immunodeficiency 60
A combined T cell and B cell immunodeficiency characterized by variably decreased immunoglobulin production, decreased T-regulatory cells, overall impaired lymphocyte maturation, inflammatory bowel disease and recurrent sinopulmonary infections that has material basis in heterozygous mutation in the BACH2 gene on chromosome 6q15.
Identifier: DOID:0111954
Synonyms: BRIDA; IMD60; immunodeficiency 60 and autoimmunity; immunodeficiency and autoimmunity, BACH2-related
Parent terms: is a autosomal dominant disease; is a combined T cell and B cell immunodeficiency
